# Nutrient uptake > phosphorus assimilation > phosphate homeostasis > E3 ubiquitin ligase (NLA)

Organism: Acer truncatum
Source: MapMan bin assignment (PLAZA 5.0)

Genes assigned to this bin (3):
- Atru.chr5.1159
- Atru.chr5.1160
- Atru.chr8.1260

Identifier: 25.3.3.2
Parent bin: Nutrient uptake > phosphorus assimilation > phosphate homeostasis
